Path2Models BMID000000141944: Aminoacyl-tRNA biosynthesis
Organism: Magnaporthe oryzae (strain 70-15 / ATCC MYA-4617 / FGSC 8958)
23 reactions and 35 genes.
The model assigns no subsystems; reactions are grouped by the KEGG pathway of their KEGG reaction, so a group may be only a fragment of its pathway. Arrows are two-way because the pipeline did not curate directions.

- (6S)-5,6,7,8-tetrahydrofolate + N-formylmethionyl-tRNA(fMet) ⇌ 10-formyltetrahydrofolate(2-) + Met-tRNA(Met) in the intracellular. 10-Formyltetrahydrofolate:L-methionyl-tRNA N-formyltransferase (EC 2.1.2.9), encoded by MGG_00778.
- H(+) + diphosphate(3-) + AMP + Met-tRNA(Met) ⇌ ATP + L-methionine zwitterion + tRNA(Met) in the intracellular. L-Methionine:tRNAMet ligase (AMP-forming) (EC 6.1.1.10), encoded by MGG_01046.
- H(+) + ATP + L-cysteine zwitterion + tRNA(Cys) ⇌ diphosphate(3-) + AMP + L-cysteinyl-tRNA(Cys) in the intracellular. L-Cysteine:tRNA(Cys) ligase (AMP-forming) (EC 6.1.1.16), encoded by MGG_04872.
- ATP + L-glutamate + tRNA(Glu) ⇌ diphosphate(3-) + AMP + L-glutamyl-tRNA(Glu) in the intracellular. L-glutamate:tRNA(Glu) ligase (AMP-forming) (EC 6.1.1.17, 6.1.1.24), encoded by MGG_05275 or MGG_05956.
- H2O + ATP + L-glutamine zwitterion + L-glutamyl-tRNA(Glu) ⇌ 2 H(+) + ADP + L-glutamate + Gln-tRNA(Gln) + phosphate in the intracellular. Glu-tRNA(Gln):L-glutamine amido-ligase(ADP-forming) (EC 6.3.5.7), encoded by MGG_03390 or MGG_13483.
- H(+) + diphosphate(3-) + AMP + Gln-tRNA(Gln) ⇌ ATP + L-glutamine zwitterion + tRNA(Gln) in the intracellular. L-Glutamine:tRNA(Gln) ligase (AMP-forming) (EC 6.1.1.18), encoded by MGG_09393.
- H2O + ATP + L-glutamine zwitterion + L-aspartyl-tRNA(Asn) ⇌ 2 H(+) + ADP + L-glutamate + Asn-tRNA(Asn) + phosphate in the intracellular. Asp-tRNA(Asn):L-glutamine amido-ligase (ADP-forming) (EC 6.3.5.6), encoded by MGG_03390 or MGG_13483.
- H(+) + diphosphate(3-) + AMP + Asn-tRNA(Asn) ⇌ L-asparagine zwitterion + ATP + tRNA(Asn) in the intracellular. L-Asparagine:tRNA(Asn) ligase (AMP-forming) (EC 6.1.1.22), encoded by MGG_06566 or MGG_08897.
- H(+) + diphosphate(3-) + AMP + L-isoleucyl-tRNA(Ile) ⇌ L-isoleucine zwitterion + ATP + tRNA(Ile) in the intracellular. L-Isoleucine:tRNA(Ile) ligase (AMP-forming) (EC 6.1.1.5), encoded by MGG_01165 or MGG_03220.
- H(+) + diphosphate(3-) + AMP + L-phenylalanyl-tRNA(Phe) ⇌ ATP + tRNA(Phe) + L-phenylalanine in the intracellular. L-Phenylalanine:tRNA(Ala) ligase (AMP-forming) (EC 6.1.1.20), encoded by MGG_00876 or MGG_03217 or MGG_04425.
- 2 H(+) + diphosphate(3-) + AMP + Arg-tRNA(Arg) ⇌ ATP + L-argininium(1+) + tRNA(Arg) in the intracellular. L-Arginine:tRNA(Arg) ligase (AMP-forming) (EC 6.1.1.19), encoded by MGG_09080.
- H(+) + diphosphate(3-) + AMP + glycyl-tRNA(Gly) ⇌ glycine + ATP + tRNA(Gly) in the intracellular. glycine:tRNA(Gly) ligase (AMP-forming) (EC 6.1.1.14), encoded by MGG_06321.
- ATP + L-aspartate(1-) + tRNA(Asp) ⇌ diphosphate(3-) + AMP + L-aspartyl-tRNA(Asn) in the intracellular. L-Aspartate:tRNA(Asp) ligase (AMP-forming) (EC 6.1.1.12, 6.1.1.23), encoded by MGG_12574 or MGG_13512 or MGG_13783.
- H(+) + diphosphate(3-) + AMP + L-seryl-tRNA(Ser) ⇌ ATP + L-serine + tRNA(Ser) in the intracellular. L-Serine:tRNA(Ser) ligase (AMP-forming) (EC 6.1.1.11), encoded by MGG_03230 or MGG_06913.
- H(+) + ATP + L-serine + tRNA(Sec) ⇌ diphosphate(3-) + AMP + L-seryl-tRNA(Sec) in the intracellular. L-serine:tRNASec ligase (AMP-forming) (EC 6.1.1.11), encoded by MGG_03230 or MGG_06913.
- H(+) + diphosphate(3-) + AMP + L-valyl-tRNA(Val) ⇌ L-valine zwitterion + ATP + tRNA(Val) in the intracellular. L-Valine:tRNAVal ligase (AMP-forming) (EC 6.1.1.9), encoded by MGG_04396.
- H(+) + diphosphate(3-) + AMP + Ala-tRNA(Ala) ⇌ ATP + L-alanine zwitterion + tRNA(Ala) in the intracellular. L-Alanine:tRNA(Ala) ligase (AMP-forming) (EC 6.1.1.7), encoded by MGG_03607.
- H(+) + ATP + L-lysinium(1+) + MNXM95609 ⇌ diphosphate(3-) + AMP + L-lysyl-tRNA(Lys) in the intracellular. L-Lysine:tRNALys ligase (AMP-forming) (EC 6.1.1.6), encoded by MGG_00161 or MGG_04966.
- H(+) + diphosphate(3-) + AMP + Leu-tRNA(Leu) ⇌ L-leucine zwitterion + ATP + tRNA(Leu) in the intracellular. L-Leucine:tRNA(Leu) ligase (AMP-forming) (EC 6.1.1.4), encoded by MGG_02432 or MGG_04042.
- H(+) + diphosphate(3-) + AMP + L-threonyl-tRNA(Thr) ⇌ L-threonine zwitterion + ATP + tRNA(Thr) in the intracellular. L-Threonine:tRNA(Thr) ligase (AMP-forming) (EC 6.1.1.3), encoded by MGG_03551.
- H(+) + diphosphate(3-) + AMP + L-tryptophyl-tRNA(Trp) ⇌ ATP + tRNA(Trp) + L-tryptophan zwitterion in the intracellular. L-Tryptophan -tRNA(Trp) ligase (AMP-forming) (EC 6.1.1.2), encoded by MGG_09540 or MGG_14679.
- H(+) + diphosphate(3-) + AMP + L-tyrosyl-tRNA(Tyr) ⇌ ATP + L-tyrosine zwitterion + tRNA(Tyr) in the intracellular. L-Tyrosine:tRNA(Tyr) ligase (AMP-forming) (EC 6.1.1.1), encoded by MGG_00665 or MGG_02449.
- H(+) + diphosphate(3-) + AMP + L-prolyl-tRNA(Pro) ⇌ L-proline + ATP + tRNA(Pro) in the intracellular. L-proline:tRNA(Pro) ligase (AMP-forming) (EC 6.1.1.15), encoded by MGG_06345 or MGG_10357.